Organism: Homo sapiens

Components:
1. AIP (AH receptor-interacting protein, UniProt O00170)
2. SYCN (Syncollin, UniProt Q0VAF6)
3. ULK3 (Serine/threonine-protein kinase ULK3, UniProt Q6PHR2)

hu.MAP: huMAP3_00477.1
Evidence: machine learning method evidence used in automatic assertion (ECO:0008004)

Complex: Predicted complex AIP-SYCN-ULK3
Complex Portal accession: CPX-23789